ORGLA05G0099300 targets
Oryza glaberrima, PlantRegMap

Method: promoter motif matches that lie in conserved elements or pass the FunTFBS conservation filter

Targets with a functional binding site (FunTFBS) (33):
ORGLA07G0003100, EPlOGLG00000024555, ORGLA01G0090800, ORGLA05G0009100, ORGLA07G0149400, ORGLA08G0128000, ORGLA06G0098400, EPlOGLG00000025840, EPlOGLG00000030340, EPlOGLG00000029736, ORGLA05G0205600, ORGLA03G0291200, ORGLA05G0005700, ORGLA02G0335200, ORGLA01G0342700, EPlOGLG00000020443, EPlOGLG00000003682, ORGLA03G0000900, ORGLA05G0122900, EPlOGLG00000040339, ORGLA03G0362600, EPlOGLG00000014914, EPlOGLG00000011632, EPlOGLG00000017429, EPlOGLG00000037784,
ORGLA01G0307100, ORGLA12G0139400, ORGLA07G0228000, EPlOGLG00000015640, ORGLA05G0114700, EPlOGLG00000039058, EPlOGLG00000014821, ORGLA10G0000300

Targets with a motif in a conserved element (75):
EPlOGLG00000001924, EPlOGLG00000002022, EPlOGLG00000003675, EPlOGLG00000004163, EPlOGLG00000010177, EPlOGLG00000016041, EPlOGLG00000016805, EPlOGLG00000016829, EPlOGLG00000017472, EPlOGLG00000020097, EPlOGLG00000020661, EPlOGLG00000021152, EPlOGLG00000021921, EPlOGLG00000022929, EPlOGLG00000026745, EPlOGLG00000029430, EPlOGLG00000030043, EPlOGLG00000030456, EPlOGLG00000030548, EPlOGLG00000032998, EPlOGLG00000033139, EPlOGLG00000033958, EPlOGLG00000034987, EPlOGLG00000035311, EPlOGLG00000035496,
EPlOGLG00000037683, EPlOGLG00000039570, ORGLA01G0008400, ORGLA01G0018600, ORGLA01G0090700, ORGLA01G0095700, ORGLA01G0127200, ORGLA01G0188000, ORGLA01G0214000, ORGLA01G0324400, ORGLA01G0380100, ORGLA01G0380300, ORGLA02G0030000, ORGLA02G0163500, ORGLA02G0215900, ORGLA02G0277000, ORGLA02G0298500, ORGLA02G0303100, ORGLA03G0013100, ORGLA03G0064300, ORGLA03G0150900, ORGLA03G0282600, ORGLA03G0341300, ORGLA03G0379000, ORGLA04G0059200,
ORGLA05G0082700, ORGLA05G0237500, ORGLA05G0239000, ORGLA06G0048100, ORGLA06G0105100, ORGLA06G0144800, ORGLA06G0153000, ORGLA06G0292200, ORGLA06G0301600, ORGLA07G0203000, ORGLA07G0227900, ORGLA08G0061700, ORGLA09G0079300, ORGLA09G0134800, ORGLA09G0134900, ORGLA10G0017200, ORGLA10G0044200, ORGLA10G0098000, ORGLA10G0119700, ORGLA11G0029500, ORGLA11G0098900, ORGLA11G0165100, ORGLA12G0055700, ORGLA12G0141700, ORGLA12G0172800
